# Carbohydrate metabolism > starch metabolism > granule initiation > initiation factor (MFP1)

Organism: Solanum tuberosum
Source: MapMan bin assignment (PLAZA 5.0)

Genes assigned to this bin (1):
- LOC102603010 (MAR-binding filament-like protein 1)

Identifier: 3.2.1.4
Parent bin: Carbohydrate metabolism > starch metabolism > granule initiation
